# Redox homeostasis > thiol-based redox regulation > peroxiredoxin activities > 1-Cys peroxiredoxin (1-CysPrx)

Organism: Setaria italica
Source: MapMan bin assignment (PLAZA 5.0)

Genes assigned to this bin (1):
- Seita.2G406500

Identifier: 10.4.2.3
Parent bin: Redox homeostasis > thiol-based redox regulation > peroxiredoxin activities
